Organism: Trochodendron aralioides
Source: MapMan bin assignment (PLAZA 5.0)

Genes assigned to this bin (10):
TAR369G0427, TAR371G0045, TAR374G0209, TAR374G0688, TAR375G0552, TAR629G0925, TAR629G3014, TAR629G3201, TAR633G1229, TAR636G0828

MapMan bin: RNA biosynthesis > transcriptional regulation > MYB  transcription factor superfamily > transcription factor (REVEILLE)
Identifier: 15.5.2.4
Parent bin: RNA biosynthesis > transcriptional regulation > MYB  transcription factor superfamily
